A KEGG organism pathway
Organism: Mustela nigripes (black-footed ferret) (Eukaryotes > Animals > Mammals > Carnivora)
Derived from the reference map by orthology, which does not show that the pathway is active here.

## Reactions
UDP-alpha-D-galactose + Procollagen 5-hydroxy-L-lysine <=> UDP + 5-(D-Galactosyloxy)-L-lysine-procollagen (R03380, EC 2.4.1.50). Catalysed by collagen beta-1,O-galactosyltransferase: COLGALT1 (132011158), COLGALT2 (132025454); lysyl hydroxylase/galactosyltransferase/glucosyltransferase: PLOD3 (132026581).
UDP-glucose + 5-(D-Galactosyloxy)-L-lysine-procollagen <=> UDP + 1,2-D-Glucosyl-5-D-(galactosyloxy)-L-lysine-procollagen (R04491, EC 2.4.1.66). Catalysed by lysyl hydroxylase/galactosyltransferase/glucosyltransferase: PLOD3.
UDP-N-acetyl-D-galactosamine + [Protein]-L-serine <=> UDP + Tn antigen (R05907, EC 2.4.1.41). Catalysed by polypeptide N-acetylgalactosaminyltransferase: GALNT7 (131999278), GALNT16 (132000066), 132008068, 132008070, 132008330, GALNT15 (132011771), GALNT5 (132012965), GALNTL6 (132013463), GALNT13 (132013753), GALNT3 (132013799), GALNT11 (132015547), GALNTL5 (132015548), GALNT2 (132016130), GALNT4 (132019372), GALNT6 (132019687), GALNT8 (132020187), GALNT14 (132022270), GALNT9 (132023048), GALNT18 (132023049), GALNT12 (132024569), GALNT17 (132026650), GALNT10 (132028349).
UDP-D-galactose + Tn antigen <=> UDP + Thomsen-Friedenreich antigen (R05908, EC 2.4.1.122). Catalysed by glycoprotein-N-acetylgalactosamine 3-beta-galactosyltransferase: C1GALT1 (132015924); C1GALT1-specific chaperone 1: C1GALT1C1 (132006856), C1GALT1C1L (132022588).
Dolichyl phosphate D-mannose + [Protein]-L-serine <=> Dolichyl phosphate + G13027 (R07620, EC 2.4.1.109). Catalysed by dolichyl-phosphate-mannose-protein mannosyltransferase: POMT2 (132000138), POMT1 (132024314).
UDP-D-xylose + G13051 <=> UDP + G03532 (R09290, EC 2.4.2.42). Catalysed by UDP-D-xylose:beta-D-glucoside alpha-1,3-D-xylosyltransferase: GXYLT2 (132011499), GXYLT1 (132019596).
GDP-L-fucose + [Protein]-L-serine <=> GDP + G13052 (R09295, EC 2.4.1.221). Catalysed by peptide-O-fucosyltransferase: POFUT2 (132012477), POFUT1 (132021830).
UDP-N-acetyl-D-glucosamine + G13052 <=> UDP + G13053 (R09296, EC 2.4.1.222). Catalysed by fringe: RFNG (132003411), MFNG (132019249), LFNG (132026436).
CMP-N-acetylneuraminate + G13054 <=> CMP + G05914 (R09297, EC 2.4.3.6). Catalysed by N-acetyllactosaminide alpha-2,3-sialyltransferase (sialyltransferase 6): ST3GAL3 (132000734).
CMP-N-acetylneuraminate + G13054 <=> CMP + G10982 (R09298, EC 2.4.3.1). Catalysed by beta-galactoside alpha-2,6-sialyltransferase (sialyltransferase 1): ST6GAL1 (132011948); beta-galactoside alpha-2,6-sialyltransferase (sialyltransferase 2): ST6GAL2 (132021653).
UDP-D-galactose + G13053 <=> UDP + G13054 (R09299, EC 2.4.1.-). Catalysed by beta-1,4-galactosyltransferase 1: B4GALT1 (132024670); beta-1,4-galactosyltransferase 2: B4GALT2 (132000742); beta-1,4-galactosyltransferase 3: 132005485, B4GALT3 (132025759).
UDP-N-acetyl-D-glucosamine + [Protein]-L-serine <=> UDP + G12573 (R09304, EC 2.4.1.255). Catalysed by protein O-GlcNAc transferase: OGT (132007602); EGF domain-specific O-GlcNAc transferase: EOGT (132011483).
UDP-D-glucose + [Protein]-L-serine <=> UDP + G13051 (R09315, EC 2.4.1.376). Catalysed by EGF-domain serine glucosyl/xylosyltransferase: POGLUT1 (132012204).
UDP-D-glucose + G13052 <=> UDP + G10981 (R09316, EC 2.4.1.-). Catalysed by UDP-glucose:O-linked fucose beta-1,3-glucosyltransferase: B3GLCT (132002701).
UDP-D-xylose + G03532 <=> UDP + G10913 (R12637, EC 2.4.2.62). Catalysed by xylosyl alpha-1,3-xylosyltransferase: XXYLT1 (132011920).

## Other genes on the map
POFUT3 (132006509): peptide-O-fucosyltransferase [K09669; EC 2.4.1.221]
POFUT4 (132016514): peptide-O-fucosyltransferase [K11257; EC 2.4.1.221]

The pathway described above: Other types of O-glycan biosynthesis - Mustela nigripes (black-footed ferret)
KEGG pathway mnp00514
Class: Metabolism > Glycan biosynthesis and metabolism

O-linked glycosylation is the attachment of monosaccharides to the hydroxyl groups of amino acids, mostly serine and threonine, and is found in eukaryotes, archaea and bacteria. O-glycans exhibit diverse types of modifications where the innermost monosaccharide is N-acetylgalactosamine (map00512), mannose in mammals (map00515), and others (this map) including N-acetylglucosamine, fucose, glucose, galactose, mannose in yeast and arabinose in plants.
